Pathway: ABC transporters - Kolteria novifilia
KEGG pathway knv02010
Organism: Kolteria novifilia (Prokaryotes > Bacteria > Planctomycetota > Kolteria)
Genes are placed on KEGG's reference pathway by orthology. The organism may not use every step.
Only part of this genome's gene assignments is listed here.
Class: Environmental Information Processing > Membrane transport

Interactions and regulation (reference wiring, genes placed by orthology)
Key: -> activation, -| inhibition, => induced expression, =| repressed expression, --- binding, -+- dissociation, ..> indirect effect, -/- lost interaction, ... state change.
Orthophosphate is linked to the complex of pstA_1/pstA_2 + pstC_1/pstC_2 + pstS_1 group (pstS_1, pstS_2, pstS_3, pstS_4, pstS_5, pstS_6) (relation type not given)
Lipopolysaccharide is linked to tagH_1/tagH_2 (relation type not given)
Sodium cation is linked to drrA_2/ybhF_5 (relation type not given)
Fe3+ is linked to the complex of Pan216_55820 [afuB] + futA1 (relation type not given)
Molybdate is linked to modA (relation type not given)
Lipoprotein is linked to lolE (relation type not given)
Lipopolysaccharide is linked to lptB (relation type not given)
Maltose/Maltodextrin is linked to sugC (relation type not given)
Betaine/Choline/L-Proline is linked to the complex of opuBA + opuBB (relation type not given)
Galactose oligosaccharide/Cyclomaltodextrin/Maltodextrin is linked to sugC (relation type not given)
Melibiose/Raffinose/Isomaltotriose is linked to sugC (relation type not given)
Mannitol/D-Sorbitol is linked to sugC (relation type not given)
Sucrose/Maltose/alpha,alpha-Trehalose is linked to sugC (relation type not given)
Oligopeptide is linked to the complex of oppF_1 + oppD_1 + oppC + oppB + mppA (relation type not given)
Dipeptide/Heme/5-Aminolevulinate is linked to the complex of gsiD + dppB + dppA (relation type not given)
Cellobiose is linked to sugC (relation type not given)
alpha-1,5-L-Arabinobiose/alpha-1,5-L-Arabinotriose/alpha-1,5-L-Arabinotetraose is linked to sugC (relation type not given)
Chitobiose is linked to sugC (relation type not given)
Phospholipid is linked to mlaE_1/mlaE_2 (relation type not given)
D-Glucose/D-Mannose is linked to sugC (relation type not given)
Zinc cation is linked to the complex of znuC_2 + znuB + znuA (relation type not given)
Zinc cation/Manganese/Fe2+ is linked to the complex of mntB_1 + mntB_2 + troA (relation type not given)
AI-2/D-Ribose/D-Xylose is linked to the complex of rbsC_1/rbsC_2/rbsC_3 + rbsB_1 group (rbsB_1, rbsB_2, rbsB_3, alsB) (relation type not given)
D-Rhamnose is linked to the complex of rbsA_1 + lsrD + lsrB (relation type not given)

Genes
Pan216_55820: spermidine/putrescine ABC transporter membrane protein [K02011]
futA1 (Pan216_55810): iron(III) transport system substrate-binding protein [K02012]
modA (Pan216_28930): molybdate transport system substrate-binding protein [K02020]
pstC_1 (Pan216_09030): phosphate transport system permease protein [K02037]
pstC_2 (Pan216_28860): phosphate transport system permease protein [K02037]
pstA_1 (Pan216_09020): phosphate transport system permease protein [K02038]
pstA_2 (Pan216_28870): phosphate transport system permease protein [K02038]
pstS_1 (Pan216_08830): phosphate transport system substrate-binding protein [K02040]
pstS_2 (Pan216_09040): phosphate transport system substrate-binding protein [K02040]
pstS_3 (Pan216_24540): phosphate transport system substrate-binding protein [K02040]
pstS_4 (Pan216_28850): phosphate transport system substrate-binding protein [K02040]
pstS_5 (Pan216_29440): phosphate transport system substrate-binding protein [K02040]
pstS_6 (Pan216_39470): phosphate transport system substrate-binding protein [K02040]
mlaE_1 (Pan216_31360): phospholipid/cholesterol/gamma-HCH transport system permease protein [K02066]
mlaE_2 (Pan216_53900): phospholipid/cholesterol/gamma-HCH transport system permease protein [K02066]
opuBB (Pan216_30900): osmoprotectant transport system substrate-binding protein [K05845]
opuBA (Pan216_30890): osmoprotectant transport system ATP-binding protein [K05847; EC 7.6.2.9]
lptB (Pan216_19410): lipopolysaccharide export system ATP-binding protein [K06861; EC 7.5.2.5]
tagH_1 (Pan216_00720): homopolymeric O-antigen transport system ATP-binding protein [K09691; EC 7.5.2.14]
tagH_2 (Pan216_58210): homopolymeric O-antigen transport system ATP-binding protein [K09691; EC 7.5.2.14]
drrA_2 (Pan216_49800): sodium transport system ATP-binding protein [K09697; EC 7.2.2.4]
ybhF_5 (Pan216_52420): sodium transport system ATP-binding protein [K09697; EC 7.2.2.4]
lolE (Pan216_14130): lipoprotein-releasing system permease protein [K09808]
znuA (Pan216_56760): zinc transport system substrate-binding protein [K09815]
znuB (Pan216_10270): zinc transport system permease protein [K09816]
znuC_2 (Pan216_10260): zinc transport system ATP-binding protein [K09817; EC 7.2.2.20]
sugC (Pan216_56830): multiple sugar transport system ATP-binding protein [K10112; EC 7.5.2.-]
rbsB_1 (Pan216_27630): ribose transport system substrate-binding protein [K10439]
rbsB_2 (Pan216_30770): ribose transport system substrate-binding protein [K10439]
rbsB_3 (Pan216_51530): ribose transport system substrate-binding protein [K10439]
alsB (Pan216_56550): ribose transport system substrate-binding protein [K10439]
rbsC_1 (Pan216_27610): ribose transport system permease protein [K10440]
rbsC_2 (Pan216_30750): ribose transport system permease protein [K10440]
rbsC_3 (Pan216_51550): ribose transport system permease protein [K10440]
lsrB (Pan216_00340): rhamnose transport system substrate-binding protein [K10559]
lsrD (Pan216_00350): rhamnose transport system permease protein [K10561]
rbsA_1 (Pan216_00360): rhamnose transport system ATP-binding protein [K10562; EC 7.5.2.-]
oppF_1 (Pan216_18760): oligopeptide transport system ATP-binding protein [K10823]
Pan216_20010: Putative multidrug export ATP-binding/permease protein [K11085; EC 7.5.2.6]
troA (Pan216_54850): manganese/zinc/iron transport system substrate-binding protein [K11707]
mntB_2 (Pan216_54830): manganese/zinc/iron transport system permease protein [K11708]
mntB_1 (Pan216_54820): Manganese transport system membrane protein MntB [K11709]
dppA (Pan216_02640): dipeptide transport system substrate-binding protein [K12368]
dppB (Pan216_16590): dipeptide transport system permease protein [K12369]
gsiD (Pan216_16600): dipeptide transport system permease protein [K12370]
yejB (Pan216_38140): microcin C transport system permease protein [K13894]
yejE (Pan216_38150): microcin C transport system permease protein [K13895]
mppA (Pan216_18810): oligopeptide transport system substrate-binding protein [K15580]
oppB (Pan216_18800): oligopeptide transport system permease protein [K15581]
oppC (Pan216_18790): oligopeptide transport system permease protein [K15582]
oppD_1 (Pan216_18770): oligopeptide transport system ATP-binding protein [K15583]
